Pathway: Glutathione metabolism - Cellulomonas palmilytica
KEGG pathway cpal00480
Organism: Cellulomonas palmilytica (Prokaryotes > Bacteria > Actinomycetota > Cellulomonas)
The steps and any description are KEGG's general ones. This genome's genes are matched to them by orthology.
Class: Metabolism > Metabolism of other amino acids

[Reactions]
- L-Glutamate => gamma-L-Glutamyl-L-cysteine. ATP + L-Glutamate + L-Cysteine <=> ADP + Orthophosphate + gamma-L-Glutamyl-L-cysteine (R00894, EC 6.3.2.2). Catalysed by glutamate---cysteine ligase / carboxylate-amine ligase: F1D97_12365, F1D97_15830.
- 5-Oxoproline => L-Glutamate. ATP + 5-Oxoproline + 2 H2O <=> ADP + Orthophosphate + L-Glutamate (R00251, EC 3.5.2.9). Catalysed by 5-oxoprolinase (ATP-hydrolysing) subunit A: F1D97_17005.
- Cys-Gly => Glycine + L-Cysteine. Cys-Gly + H2O <=> L-Cysteine + Glycine (R00899, EC 3.4.11.1, 3.4.11.2). Catalysed by leucyl aminopeptidase: F1D97_07290, F1D97_12940; aminopeptidase N: pepN (F1D97_09210).
- R-S-Cysteinylglycine => S-Substituted L-cysteine + Glycine. R-S-Cysteinylglycine + H2O <=> S-Substituted L-cysteine + Glycine (R04951, EC 3.4.11.1, 3.4.11.2). Catalysed by leucyl aminopeptidase: F1D97_07290, F1D97_12940; aminopeptidase N: pepN.
- NADP+ => NADPH. Isocitrate + NADP+ <=> 2-Oxoglutarate + CO2 + NADPH + H+ (R00267, EC 1.1.1.42). Catalysed by isocitrate dehydrogenase: F1D97_15580.
- NADP+ => NADPH. 6-Phospho-D-gluconate + NADP+ <=> D-Ribulose 5-phosphate + CO2 + NADPH + H+ (R01528, EC 1.1.1.44). Catalysed by 6-phosphogluconate dehydrogenase: gnd (F1D97_03320), gndA (F1D97_12490).
- NADP+ => NADPH. beta-D-Glucose 6-phosphate + NADP+ <=> D-Glucono-1,5-lactone 6-phosphate + NADPH + H+ (R02736, EC 1.1.1.363, 1.1.1.49). Catalysed by glucose-6-phosphate 1-dehydrogenase: F1D97_11800.
- Putrescine => Spermidine. S-Adenosylmethioninamine + Putrescine <=> 5'-Methylthioadenosine + Spermidine (R01920, EC 2.5.1.16). Catalysed by spermidine synthase: F1D97_03955.
- Cadaverine => Aminopropylcadaverine. S-Adenosylmethioninamine + Cadaverine <=> 5'-Methylthioadenosine + Aminopropylcadaverine (R08359, EC 2.5.1.16). Catalysed by spermidine synthase: F1D97_03955.
